# Penicillium brasilianum MG11 (Penbra1)

Carbohydrate-active enzymes of this genome, by CAZy family (JGI protein ids).
Taxonomy ID: 104259
Lineage: cellular organisms; Eukaryota; Opisthokonta; Fungi; Dikarya; Ascomycota; saccharomyceta; Pezizomycotina; leotiomyceta; Eurotiomycetes; Eurotiomycetidae; Eurotiales; Aspergillaceae; Penicillium
PMID: 26337871
Glycoside Hydrolases (GH) in 310 proteins; GlycosylTransferases (GT) in 110 proteins; Polysaccharide Lyases (PL) in 10 proteins; Carbohydrate Esterases (CE) in 26 proteins; Auxiliary Activitys (AA) in 54 proteins; Carbohydrate-Binding Modules (CBM) in 62 proteins

GH1
  4299
  11267
  5963
  11509
  1175
GH2
  590
  5140
  2204
  2859
  8013
  7334
  11836
  7148
  6165
  1360
GH3
  5297
  6878
  3672
  10968
  8043
  11043
  11765
  5296
  4366
  6590
  8596
  1827
  10505
  6292
  5121
  660
  7614
  457
  7783
  1578
GH5
  7260
  10841
  8732
  6434
  11605
  9198
  1748
  8144
  3744
  594
  7259
  2760
  10401
GH5+CBM1
  2030
  10244
GH7
  3693
GH7+CBM1
  8861
  8842
GH10
  996
  5683
GH10+CBM1
  6527
GH11
  8837
  3762
GH11+CBM1
  8780
GH12
  8636
  481
  7610
GH13
  2970
  10525
  5827
  11733
  4500
  11880
  7999
  5306
  4501
GH13+CBM20
  5048
GH13+GH133
  4668
GH13+GT5
  250
  2969
  4499
GH15
  2373
GH15+CBM20
  11366
  3541
  5047
GH16
  2936
  9445
  2823
  1894
  1310
  9311
  5777
  369
  1299
  7566
  156
  5821
  3103
  7567
  7912
  7565
  7296
  10840
GH17
  11112
  8645
  240
  6711
  5543
  8644
GH18
  11269
  8052
  2467
  11291
  5064
  3094
  2933
  6561
  3632
  301
  4334
  6401
  11262
GH18+CBM1
  8800
GH18+CBM18+GH18
  8038
GH20
  2051
  8717
  2512
GH23
  2000
GH25
  9
GH27
  10825
  10630
GH27+CBM35
  2081
GH27+CBMnc
  9202
GH28
  10480
  11502
  9885
  1445
  11893
  2290
  121
  2502
  4340
  8166
  10548
  10531
  707
  1258
  7130
  8854
GH29
  6293
GH30
  8307
  8009
  6427
GH31
  345
  2338
  11294
  753
  2
  8795
  7432
  5776
  11732
GH32
  5307
  5209
  2614
  10592
GH32+CBM38+CBM38+GH32+GH32
  10586
GH32+CBM38+GH32
  10587
GH33
  11818
  5832
GH35
  870
  6268
  5522
  6059
GH36
  3468
  7988
  1340
GH37
  6750
GH38
  4885
  8265
  8264
GH39
  8153
GH43
  7538
  11134
  1817
  8428
  7982
  8570
  8486
  2858
GH43+CBM35
  11508
  10532
GH43+CBM91
  2783
  1253
  6591
  2782
GH43+CBM91+CBM1
  2958
GH45+CBM1
  8843
GH47
  3603
  1011
  6721
  5990
  919
  859
  1548
GH51
  8757
  3394
  9945
GH53
  820
GH54+CBM42
  10750
GH55
  3039
  2102
  2103
  6012
  4982
  4872
  6583
GH62
  8981
GH63
  10434
GH64
  3557
GH65
  2011
GH67
  11064
  6429
GH71
  3773
  3
GH71+CBM24+CBM24
  2805
GH72
  8883
  4578
  4141
GH72+CBM43
  10562
  5036
  2349
GH75
  7255
GH76
  5521
  6291
  10050
  2234
  4744
  1895
  2206
  7850
GH78
  1173
  6262
  10349
  5123
  4890
  4691
  5570
  8661
  1203
  8731
GH79
  11475
  8242
GH81
  516
GH84
  11602
GH88
  7747
  4026
  1308
  466
GH89
  10614
GH92
  8796
  5510
  6515
  9798
  9746
GH93
  4725
  6589
  11449
GH95
  4298
  559
GH105
  2193
  4889
  487
GH106
  4690
GH114
  11883
  7868
GH115
  1219
GH125
  9108
GH127
  8151
GH128
  2945
GH130
  6166
  6163
GH131
  8789
GH132
  6091
  2741
GH134
  1489
GH135
  7346
  7867
GH136
  7748
  1306
GH154
  4028
  7745
  465
  2964
GH162
  11265
GH172
  10590
GH184
  10019
GHnc
  3836
  9278
  97
  8426
  2583
GHnc+CBM50
  2561
GT1
  8272
  11666
  6767
  829
  1195
  8581
  4019
  3537
  10262
GT2
  8394
  3820
  7151
  5568
  11185
  8618
  11376
  1561
  2965
  6444
  8123
  2935
  7150
  3319
  11892
  5629
  2050
  9267
  7611
  4445
GT3
  10862
GT4
  6295
  1017
  4240
  10747
  1019
  7870
  6315
  1018
  9654
  818
GT8
  1886
  3876
  636
GT15
  9512
  9722
  10894
GT20
  6625
  2122
  5400
  3770
  7735
GT21
  10940
GT22
  6102
  3581
  1157
  1156
  6825
  3580
GT24
  3963
GT31
  11698
  10686
GT32
  5095
  2797
  11887
  11890
  7616
  11135
  6274
GT33
  6464
GT34
  8551
  7906
  2906
  11811
GT35
  6229
GT39
  5377
  7836
  1076
GT41
  347
GT48
  6708
GT50
  1358
  1357
GT57
  9089
  7886
GT58
  9494
GT59
  273
GT62
  4538
  9192
  2586
GT66
  5365
GT69
  11000
  7488
  11888
  1896
GT71
  9627
  7905
  10886
  10377
GT76
  7030
GT90
  368
  638
  367
  5620
GT139
  1618
GTnc
  1300
  10972
  10907
  1194
PL1
  3197
  2518
  9764
PL4
  6335
  9298
  2034
PL26
  9582
  4024
PL35
  8803
PL38
  1307
CE1+CBM1
  2775
CE4
  935
  6299
  9017
CE5
  9517
  4353
  9334
  8
  4895
CE8
  7342
  7750
  7896
  10481
CE8+GH28
  4756
CE9
  5304
CE12
  8406
  24
CE16
  3745
  3893
CEnc
  4876
  11889
  11611
  5693
  8034
AA1
  5107
  11342
  4546
  11306
  9347
  2153
  8049
  4383
  7938
  5888
  5840
AA2
  8221
AA3
  11607
  8741
  1980
  7292
  1787
  2207
  2182
  2135
  10231
  5851
  2246
  6369
  6303
  10400
  9024
  2608
  1132
  7786
  11608
  2607
  9803
  2698
  11918
  1642
  7990
  5300
  2013
  11919
AA4
  538
AA6
  304
AA9
  746
  5623
  3421
  10061
AA9+CBM1
  2224
AA11
  8928
  9249
  11352
AA13+CBM20
  4757
AA14
  6406
AA16
  6021
AAnc
  6321
CBM1
  1813
  5844
  2022
CBM1+GH5
  10783
  5899
  1318
CBM1+GH6
  9911
CBM1+GH62
  2959
CBM14
  1779
CBM18
  1298
CBM18+CBM18+GH18
  3040
CBM18+CE4
  6432
CBM18+GH16
  3816
CBM18+GH18
  4871
CBM21
  7096
  7095
  7097
CBM48
  4497
  5069
CBM48+GH13
  9745
CBM50
  11634
CBM50+CBM18+GH18
  9435
CBM50+CBM50
  9432
CBM50+CBM50+CBM50
  2468
CBM52
  1426
CBM63
  11205
CBM87+CE18
  7869